# Protein modification > phosphorylation > protein aspartate phosphatase superfamily > FCP phosphatase families > subcluster D phosphatase

Organism: Marchantia polymorpha
Source: MapMan bin assignment (MapMan store resource 538)

Genes assigned to this bin (2):
- mapoly0008s0118
- mapoly0224s0008

Identifier: 18.4.26.1.2
Parent bin: Protein modification > phosphorylation > protein aspartate phosphatase superfamily > FCP phosphatase families
